MapMan bin: RNA processing > RNA export > TREX/THO ribonucleoparticle (RNP) trafficking complex > helicase (UAP56)
Species: Physcomitrium patens
Database: MapMan bin assignment (MapMan store resource 542)
Identifier: 16.3.2.3
Parent bin: RNA processing > RNA export > TREX/THO ribonucleoparticle (RNP) trafficking complex

Genes assigned to this bin (2):
- pp3c11_18810v3.1
- pp3c7_5890v3.1
